Selenocysteinyl-tRNA(Sec) biosynthesis in Bordetella pertussis 18323

Class: Aminoacyl-tRNA biosynthesis. Proteins placed by automatic annotation (unreviewed entries).

Sub-pathway: L-seryl-tRNA(Sec) from L-serine and tRNA(Sec)
Step 1 of 1: serine--tRNA ligase (EC 6.1.1.11). Genes: serS (BN118_2556, A0A0T7CR45)
  tRNA(Sec) + L-serine + ATP = L-seryl-tRNA(Sec) + AMP + diphosphate + H(+) [RHEA:42580]
  tRNA(Ser) + L-serine + ATP = L-seryl-tRNA(Ser) + AMP + diphosphate + H(+) [RHEA:12292]
